Thiamine diphosphate biosynthesis in Halococcoides cellulosivorans

Class: Cofactor biosynthesis. Proteins placed by automatic annotation (unreviewed entries).

Sub-pathway: thiamine phosphate from 4-amino-2-methyl-5-diphosphomethylpyrimidine and 4-methyl-5-(2-phosphoethyl)-thiazole
Step 1 of 1: thiamine phosphate synthase (EC 2.5.1.3). Genes: thiE (HARCEL1_06010, A0A2R4X0H9)
  2-[(2R,5Z)-2-carboxy-4-methylthiazol-5(2H)-ylidene]ethyl phosphate + 4-amino-2-methyl-5-(diphosphooxymethyl)pyrimidine + 2 H(+) = thiamine phosphate + CO2 + diphosphate [RHEA:47844]
  2-(2-carboxy-4-methylthiazol-5-yl)ethyl phosphate + 4-amino-2-methyl-5-(diphosphooxymethyl)pyrimidine + 2 H(+) = thiamine phosphate + CO2 + diphosphate [RHEA:47848]
  4-methyl-5-(2-phosphooxyethyl)-thiazole + 4-amino-2-methyl-5-(diphosphooxymethyl)pyrimidine + H(+) = thiamine phosphate + diphosphate [RHEA:22328]

Sub-pathway: thiamine diphosphate from thiamine phosphate
Step 1 of 1: thiamine-phosphate kinase (EC 2.7.4.16). Genes: thiL (HARCEL1_08530, A0A2R4X4G0)
  thiamine phosphate + ATP = thiamine diphosphate + ADP [RHEA:15913]

Not placed at a step:
Member: tRNA uracil 4-sulfurtransferase (EC 2.8.1.4). Genes: thiI (HARCEL1_08075, A0A2R4X1K3)
  [ThiI sulfur-carrier protein]-S-sulfanyl-L-cysteine + a uridine in tRNA + 2 reduced [2Fe-2S]-[ferredoxin] + ATP + H(+) = [ThiI sulfur-carrier protein]-L-cysteine + a 4-thiouridine in tRNA + 2 oxidized [2Fe-2S]-[ferredoxin] + AMP + diphosphate [RHEA:24176]
  [ThiS sulfur-carrier protein]-C-terminal Gly-Gly-AMP + S-sulfanyl-L-cysteinyl-[cysteine desulfurase] + AH2 = [ThiS sulfur-carrier protein]-C-terminal-Gly-aminoethanethioate + L-cysteinyl-[cysteine desulfurase] + A + AMP + 2 H(+) [RHEA:43340]
Member: phosphomethylpyrimidine synthase (EC 4.1.99.17). Genes: thiC (HARCEL1_05560, A0A2R4X0A8)
  5-amino-1-(5-phospho-beta-D-ribosyl)imidazole + S-adenosyl-L-methionine = 4-amino-2-methyl-5-(phosphooxymethyl)pyrimidine + CO + 5'-deoxyadenosine + formate + L-methionine + 3 H(+) [RHEA:24840]
Member: sulfide-dependent adenosine diphosphate thiazole synthase (EC 2.4.2.59). Genes: thi4 (HARCEL1_09615, A0A2R4X2C2)
  hydrogen sulfide + glycine + NAD(+) = ADP-5-ethyl-4-methylthiazole-2-carboxylate + nicotinamide + 3 H2O + H(+) [RHEA:55704]
